One CAZy family.
Mechanism: Inverting e
Clan: GH-F
3D Structure Status: 5-fold β-propeller
Catalytic Nucleophile/Base: Asp
Catalytic Proton Donor: Glu

Activities (name, then the residues and bonds around the reacting bond, then the reactant):
EC 3.2.1.55: a-L-arabinofuranosidase [aLAraf 1,X alcohol H2O
Characterized enzymes:
α-L-arabinofuranosidase (GA0070618_4635), EC 3.2.1.55 - Micromonospora echinospora DSM 43816; GenBank SCF26596.1; UniProt A0A1C4Z108
α-L-arabinofuranosidase (SCAB_44321), EC 3.2.1.55 - Streptomyces scabiei 87.22; GenBank CBG71495.1; UniProt C9Z7A1

This is Glycoside Hydrolase family GH43_20.